Pyridoxine 5'-phosphate biosynthesis in Aquimarina intermedia

Class: Cofactor biosynthesis. Proteins placed by automatic annotation (unreviewed entries).

Sub-pathway: pyridoxine 5'-phosphate from D-erythrose 4-phosphate
Step 3 of 5: phosphoserine transaminase (EC 2.6.1.52). Genes: serC (BD809_10344, A0A5S5C906)
  O-phospho-L-serine + 2-oxoglutarate = 3-phosphooxypyruvate + L-glutamate [RHEA:14329]
  4-(phosphooxy)-L-threonine + 2-oxoglutarate = (R)-3-hydroxy-2-oxo-4-phosphooxybutanoate + L-glutamate [RHEA:16573]
Step 5 of 5: pyridoxine 5'-phosphate synthase (EC 2.6.99.2). Genes: pdxJ (BD809_102202, A0A5S5CA09)
  3-amino-2-oxopropyl phosphate + 1-deoxy-D-xylulose 5-phosphate = pyridoxine 5'-phosphate + phosphate + 2 H2O + H(+) [RHEA:15265]
